MapMan bin: Vesicle trafficking > multi-pathway trafficking regulation > vesicle tethering > RAB5-RAB7-dependent pathway > MON1-CCZ1 RAB7 nucleotide exchange factor complex > component MON1/SAND
Species: Glycine max
Database: MapMan bin assignment (MapMan store resource 533)
Identifier: 22.5.2.5.5.1
Parent bin: Vesicle trafficking > multi-pathway trafficking regulation > vesicle tethering > RAB5-RAB7-dependent pathway > MON1-CCZ1 RAB7 nucleotide exchange factor complex

Genes assigned to this bin (2):
- LOC100814534 (vacuolar fusion protein MON1 homolog)
- LOC100816794 (vacuolar fusion protein MON1 homolog)
